# Lysine biosynthesis - Archangium gephyra
KEGG pathway age00300
Organism: Archangium gephyra (Prokaryotes > Bacteria > Myxococcota > Archangium)
Projected from a reference pathway through KEGG orthologs, so not all of it need apply to this organism.
Class: Metabolism > Amino acid metabolism

Lysine biosynthesis, succinyl-DAP pathway, aspartate => lysine (module M00016, complete in this genome):
(1) L-Aspartate => 4-Phospho-L-aspartate. ATP + L-Aspartate <=> ADP + 4-Phospho-L-aspartate (R00480, EC 2.7.2.4). Catalysed by aspartate kinase: AA314_04024, AA314_04935; bifunctional aspartokinase / homoserine dehydrogenase 1: AA314_06631.
(2) 4-Phospho-L-aspartate => L-Aspartate 4-semialdehyde. L-Aspartate 4-semialdehyde + Orthophosphate + NADP+ <=> 4-Phospho-L-aspartate + NADPH + H+ (R02291, EC 1.2.1.11). Catalysed by aspartate-semialdehyde dehydrogenase: AA314_06573, AA314_07229.
(3) L-Aspartate 4-semialdehyde => (2S,4S)-4-Hydroxy-2,3,4,5-tetrahydrodipicolinate. L-Aspartate 4-semialdehyde + Pyruvate <=> (2S,4S)-4-Hydroxy-2,3,4,5-tetrahydrodipicolinate + H2O (R10147, EC 4.3.3.7). Catalysed by 4-hydroxy-tetrahydrodipicolinate synthase: AA314_08593.
(4) (2S,4S)-4-Hydroxy-2,3,4,5-tetrahydrodipicolinate => 2,3,4,5-Tetrahydrodipicolinate. 2,3,4,5-Tetrahydrodipicolinate + NAD+ + H2O <=> (2S,4S)-4-Hydroxy-2,3,4,5-tetrahydrodipicolinate + NADH + H+ (R04198, EC 1.17.1.8). Catalysed by 4-hydroxy-tetrahydrodipicolinate reductase: AA314_08592. Alternatively: 2,3,4,5-Tetrahydrodipicolinate + NADP+ + H2O <=> (2S,4S)-4-Hydroxy-2,3,4,5-tetrahydrodipicolinate + NADPH + H+ (R04199, EC 1.17.1.8). Catalysed by 4-hydroxy-tetrahydrodipicolinate reductase: AA314_08592.
(5) 2,3,4,5-Tetrahydrodipicolinate => N-Succinyl-2-L-amino-6-oxoheptanedioate. Succinyl-CoA + 2,3,4,5-Tetrahydrodipicolinate + H2O <=> CoA + N-Succinyl-2-L-amino-6-oxoheptanedioate (R04365, EC 2.3.1.117). Catalysed by 2,3,4,5-tetrahydropyridine-2,6-dicarboxylate N-succinyltransferase: AA314_09513.
(6) N-Succinyl-2-L-amino-6-oxoheptanedioate <=> N-Succinyl-LL-2,6-diaminoheptanedioate. N-Succinyl-LL-2,6-diaminoheptanedioate + 2-Oxoglutarate <=> N-Succinyl-2-L-amino-6-oxoheptanedioate + L-Glutamate (R04475, EC 2.6.1.17). Catalysed by acetylornithine/N-succinyldiaminopimelate aminotransferase: AA314_06654, AA314_08465; N-succinyldiaminopimelate aminotransferase: AA314_05365.
(7) N-Succinyl-LL-2,6-diaminoheptanedioate => LL-2,6-Diaminoheptanedioate. N-Succinyl-LL-2,6-diaminoheptanedioate + H2O <=> Succinate + LL-2,6-Diaminoheptanedioate (R02734, EC 3.5.1.18). Catalysed by succinyl-diaminopimelate desuccinylase: AA314_09511.
(8) LL-2,6-Diaminoheptanedioate <=> meso-2,6-Diaminoheptanedioate (R02735, EC 5.1.1.7). Catalysed by diaminopimelate epimerase: AA314_03788.
(9) meso-2,6-Diaminoheptanedioate => L-Lysine. meso-2,6-Diaminoheptanedioate <=> L-Lysine + CO2 (R00451, EC 4.1.1.20). Catalysed by diaminopimelate decarboxylase: AA314_08595.

Further reactions:
- 2-Oxoadipate <=> L-2-Aminoadipate. L-2-Aminoadipate + 2-Oxoglutarate <=> 2-Oxoadipate + L-Glutamate (R01939, EC 2.6.1.39). Catalysed by 2-aminoadipate transaminase: AA314_01809, AA314_04993.
- 2,3,4,5-Tetrahydrodipicolinate <=> LL-2,6-Diaminoheptanedioate. LL-2,6-Diaminoheptanedioate + 2-Oxoglutarate <=> 2,3,4,5-Tetrahydrodipicolinate + L-Glutamate + H2O (R07613, EC 2.6.1.83). Catalysed by LL-diaminopimelate aminotransferase: AA314_06383.
- LysW-gamma-L-alpha-aminoadipyl 6-phosphate => LysW-gamma-L-alpha-aminoadipate 6-semialdehyde. LysW-gamma-L-alpha-aminoadipyl 6-phosphate + NADPH + H+ <=> LysW-gamma-L-alpha-aminoadipate 6-semialdehyde + NADP+ + Orthophosphate (R09777, EC 1.2.1.103). Catalysed by [amino group carrier protein]-6-phospho-L-2-aminoadipate/5-phospho-L-glutamate reductase: AA314_09030.
- meso-2,6-Diaminoheptanedioate => UDP-N-acetylmuramoyl-L-alanyl-gamma-D-glutamyl-meso-2,6-diaminopimelate. ATP + UDP-N-acetylmuramoyl-L-alanyl-D-glutamate + meso-2,6-Diaminoheptanedioate <=> ADP + Orthophosphate + UDP-N-acetylmuramoyl-L-alanyl-gamma-D-glutamyl-meso-2,6-diaminopimelate (R02788, EC 6.3.2.13). Catalysed by UDP-N-acetylmuramoyl-L-alanyl-D-glutamate--2,6-diaminopimelate ligase: AA314_08013.
- UDP-N-acetylmuramoyl-L-alanyl-gamma-D-glutamyl-meso-2,6-diaminopimelate => UDP-N-acetylmuramoyl-L-alanyl-D-glutamyl-6-carboxy-L-lysyl-D-alanyl-D-alanine. ATP + UDP-N-acetylmuramoyl-L-alanyl-gamma-D-glutamyl-meso-2,6-diaminopimelate + D-Alanyl-D-alanine <=> ADP + Orthophosphate + UDP-N-acetylmuramoyl-L-alanyl-D-glutamyl-6-carboxy-L-lysyl-D-alanyl-D-alanine (R04617, EC 6.3.2.10). Catalysed by UDP-N-acetylmuramoyl-tripeptide--D-alanyl-D-alanine ligase: AA314_08012.
- L-Homoserine <=> L-Aspartate 4-semialdehyde. L-Homoserine + NAD+ <=> L-Aspartate 4-semialdehyde + NADH + H+ (R01773, EC 1.1.1.3). Catalysed by homoserine dehydrogenase: AA314_06049; bifunctional aspartokinase / homoserine dehydrogenase 1: AA314_06631.
- L-Homoserine <=> L-Aspartate 4-semialdehyde. L-Homoserine + NADP+ <=> L-Aspartate 4-semialdehyde + NADPH + H+ (R01775, EC 1.1.1.3). Catalysed by homoserine dehydrogenase: AA314_06049; bifunctional aspartokinase / homoserine dehydrogenase 1: AA314_06631.

Compounds on the reference map, across all species:
Acetyl-CoA; 2-Oxoglutarate; L-Lysine; L-Aspartate; L-Homoserine; 2-Oxoadipate; L-Aspartate 4-semialdehyde; N6-(L-1,3-Dicarboxypropyl)-L-lysine; LL-2,6-Diaminoheptanedioate; meso-2,6-Diaminoheptanedioate; L-2-Aminoadipate; (R)-2-Hydroxybutane-1,2,4-tricarboxylate; 4-Phospho-L-aspartate; L-2-Amino-6-oxoheptanedioate; 2,3,4,5-Tetrahydrodipicolinate; (Z)-But-1-ene-1,2,4-tricarboxylate; L-2-Aminoadipate 6-semialdehyde; N6-Acetyl-LL-2,6-diaminoheptanedioate; N-Succinyl-LL-2,6-diaminoheptanedioate; N-Succinyl-2-L-amino-6-oxoheptanedioate; UDP-N-acetylmuramoyl-L-alanyl-gamma-D-glutamyl-meso-2,6-diaminopimelate; UDP-N-acetylmuramoyl-L-alanyl-D-glutamyl-6-carboxy-L-lysyl-D-alanyl-D-alanine; alpha-Aminoadipoyl-S-acyl enzyme; N-Acetyl-L-2-amino-6-oxopimelate; L-2-Aminoadipate adenylate; Homoisocitrate; L-Pyrrolysine; LysW-gamma-L-alpha-aminoadipate; LysW-gamma-L-alpha-aminoadipyl 6-phosphate; LysW-gamma-L-alpha-aminoadipate 6-semialdehyde; LysW-gamma-L-lysine; (2S,4S)-4-Hydroxy-2,3,4,5-tetrahydrodipicolinate; (2R,3R)-3-Methylornithine; (2R,3R)-3-Methylornithinyl-N6-lysine; (2R,3R)-3-Methylglutamyl-5-semialdehyde-N6-lysine

Modules complete in this genome:
- Lysine biosynthesis, DAP aminotransferase pathway, aspartate => lysine (M00527)
- Lysine biosynthesis, succinyl-DAP pathway, aspartate => lysine (M00016)

Related pathways:
- Glycolysis / Gluconeogenesis; Citrate cycle (TCA cycle); Alanine, aspartate and glutamate metabolism; Glycine, serine and threonine metabolism; Lysine degradation; Peptidoglycan biosynthesis; Pyruvate metabolism
